Organism: Solanum tuberosum
Source: MapMan bin assignment (Mercator4 v7, UniTato)

Genes assigned to this bin (21):
Soltu.DM.01G027620, Soltu.DM.01G047340, Soltu.DM.01G047350, Soltu.DM.02G000800, Soltu.DM.03G016890, Soltu.DM.03G033240, Soltu.DM.04G012900, Soltu.DM.04G030170, Soltu.DM.04G033430, Soltu.DM.05G003900, Soltu.DM.07G023900, Soltu.DM.08G002090, Soltu.DM.08G018390, Soltu.DM.09G006160, Soltu.DM.10G002550, Soltu.DM.10G014950, Soltu.DM.11G018530, Soltu.DM.12G004000, Soltu.DM.12G005790, Soltu.DM.12G027880, Soltu.DM.12G029890

MapMan bin: Protein homeostasis > ubiquitin-proteasome system > ubiquitin-fold protein conjugation > RING E3 ubiquitin ligase activities > RING-H2-class > CTL-subclass E3 ubiquitin ligase
Identifier: 19.2.2.8.1.3
Parent bin: Protein homeostasis > ubiquitin-proteasome system > ubiquitin-fold protein conjugation > RING E3 ubiquitin ligase activities > RING-H2-class
